XMP biosynthesis via de novo pathway in Grus americana

Class: Purine metabolism. Proteins placed by automatic annotation (unreviewed entries).

Sub-pathway: XMP from IMP
Step 1 of 1: IMP dehydrogenase (EC 1.1.1.205). Genes: Impdh2 (GRUAME_R04431, A0A850U610)
  IMP + NAD(+) + H2O = XMP + NADH + H(+) [RHEA:11708]
